Thiamine diphosphate biosynthesis in Octadecabacter antarcticus 307

Class: Cofactor biosynthesis. Proteins placed by automatic annotation (unreviewed entries).

Sub-pathway: 4-methyl-5-(2-phosphoethyl)-thiazole from 5-(2-hydroxyethyl)-4-methylthiazole
Step 1 of 1: hydroxyethylthiazole kinase (EC 2.7.1.50). Genes: thiM (OAN307_c45220, M9RBA0)
  5-(2-hydroxyethyl)-4-methylthiazole + ATP = 4-methyl-5-(2-phosphooxyethyl)-thiazole + ADP + H(+) [RHEA:24212]

Sub-pathway: thiamine phosphate from 4-amino-2-methyl-5-diphosphomethylpyrimidine and 4-methyl-5-(2-phosphoethyl)-thiazole
Step 1 of 1: thiamine phosphate synthase (EC 2.5.1.3). Genes: thiE2 (OAN307_c45230, M9RJ80)
  2-[(2R,5Z)-2-carboxy-4-methylthiazol-5(2H)-ylidene]ethyl phosphate + 4-amino-2-methyl-5-(diphosphooxymethyl)pyrimidine + 2 H(+) = thiamine phosphate + CO2 + diphosphate [RHEA:47844]
  4-methyl-5-(2-phosphooxyethyl)-thiazole + 4-amino-2-methyl-5-(diphosphooxymethyl)pyrimidine + H(+) = thiamine phosphate + diphosphate [RHEA:22328]
  2-(2-carboxy-4-methylthiazol-5-yl)ethyl phosphate + 4-amino-2-methyl-5-(diphosphooxymethyl)pyrimidine + 2 H(+) = thiamine phosphate + CO2 + diphosphate [RHEA:47848]
Step 1 of 1: thiamine phosphate synthase (EC 2.5.1.3). Genes: thiE1 (OAN307_c22820, M9RBZ8)
  2-(2-carboxy-4-methylthiazol-5-yl)ethyl phosphate + 4-amino-2-methyl-5-(diphosphooxymethyl)pyrimidine + 2 H(+) = thiamine phosphate + CO2 + diphosphate [RHEA:47848]
  2-[(2R,5Z)-2-carboxy-4-methylthiazol-5(2H)-ylidene]ethyl phosphate + 4-amino-2-methyl-5-(diphosphooxymethyl)pyrimidine + 2 H(+) = thiamine phosphate + CO2 + diphosphate [RHEA:47844]
  4-methyl-5-(2-phosphooxyethyl)-thiazole + 4-amino-2-methyl-5-(diphosphooxymethyl)pyrimidine + H(+) = thiamine phosphate + diphosphate [RHEA:22328]

Not placed at a step:
Member: thiazole synthase (EC 2.8.1.10). Genes: thiG (OAN307_c22830, M9R6P7)
  [ThiS sulfur-carrier protein]-C-terminal-Gly-aminoethanethioate + 2-iminoacetate + 1-deoxy-D-xylulose 5-phosphate = [ThiS sulfur-carrier protein]-C-terminal Gly-Gly + 2-[(2R,5Z)-2-carboxy-4-methylthiazol-5(2H)-ylidene]ethyl phosphate + 2 H2O + H(+) [RHEA:26297]
Other members. Genes: thiD1 (OAN307_c22860, M9RDM5), thiD2 (OAN307_c45240, M9RHL8)
